AMP biosynthesis via salvage pathway in Fictibacillus macauensis ZFHKF-1

Class: Purine metabolism. Proteins placed by automatic annotation (unreviewed entries).

Sub-pathway: AMP from ADP
Step 1 of 1: adenylate kinase (EC 2.7.4.3). Genes: adk (A374_17304, I8IX36)
  AMP + ATP = 2 ADP [RHEA:12973]

Sub-pathway: AMP from adenine
Step 1 of 1: adenine phosphoribosyltransferase (EC 2.4.2.7). Genes: apt (A374_11210, I8UEQ7)
  AMP + diphosphate = 5-phospho-alpha-D-ribose 1-diphosphate + adenine [RHEA:16609]
